Glyoxylate cycle in Cellulosimicrobium protaetiae

Class: Carbohydrate metabolism. Proteins placed by automatic annotation (unreviewed entries).

Sub-pathway: (S)-malate from isocitrate
Step 2 of 2: malate synthase (EC 2.3.3.9). Genes: aceB (FIC82_008700, A0A6M5UGH5), aceB (FIC82_015460, A0A6M5UJ49)
  glyoxylate + acetyl-CoA + H2O = (S)-malate + CoA + H(+) [RHEA:18181]
